Lipid metabolism > glycerolipid biosynthesis > phosphatidylethanolamine > mitochondrial phosphatidylserine decarboxylation pathway > phosphatidylserine-transfer-dependent route
Magnolia biondii, MapMan bin assignment (PLAZA 5.0)

Identifier: 5.2.4.3.1
Parent bin: Lipid metabolism > glycerolipid biosynthesis > phosphatidylethanolamine > mitochondrial phosphatidylserine decarboxylation pathway
Child terms with annotated genes: Lipid metabolism > glycerolipid biosynthesis > phosphatidylethanolamine > mitochondrial phosphatidylserine decarboxylation pathway > phosphatidylserine-transfer-dependent route > UPS2-Mdm35 phospholipid transfer complex (3)

Lipid metabolism > glycerolipid biosynthesis > phosphatidylethanolamine > mitochondrial phosphatidylserine decarboxylation pathway > phosphatidylserine-transfer-dependent route > UPS2-Mdm35 phospholipid transfer complex (3):
MBI17_g30524_MAGBIO MBI11_g07534_MAGBIO MBI01_g27622_MAGBIO
